MapMan bin: Secondary metabolism > phenolics > p-coumaroyl-CoA biosynthesis
Species: Vanilla planifolia
Database: MapMan bin assignment (PLAZA 5.0)
Identifier: 9.2.1
Parent bin: Secondary metabolism > phenolics
Child terms with annotated genes: Secondary metabolism > phenolics > p-coumaroyl-CoA biosynthesis > phenylalanine ammonia lyase activity (12); Secondary metabolism > phenolics > p-coumaroyl-CoA biosynthesis > cinnamate 4-hydroxylase (C4H) (1); Secondary metabolism > phenolics > p-coumaroyl-CoA biosynthesis > p-coumarate:CoA ligase (4CL) (4)

Secondary metabolism > phenolics > p-coumaroyl-CoA biosynthesis > phenylalanine ammonia lyase activity (12):
HPP92_003641, HPP92_003642, HPP92_007441, HPP92_007444, HPP92_007445, HPP92_007589, HPP92_007946, HPP92_008607, HPP92_009599, HPP92_016125, HPP92_021022, HPP92_021023

Secondary metabolism > phenolics > p-coumaroyl-CoA biosynthesis > cinnamate 4-hydroxylase (C4H) (1):
- HPP92_006690

Secondary metabolism > phenolics > p-coumaroyl-CoA biosynthesis > p-coumarate:CoA ligase (4CL) (4):
- HPP92_010485
- HPP92_014699
- HPP92_015230
- HPP92_017411
